Organism: Paraburkholderia phymatum STM815. Proteins placed by automatic annotation (unreviewed entries).

Member: starch synthase (EC 2.4.1.21). Genes: glgA (Bphy_1798, B2JCH9), glgA (Bphy_5336, B2JNB2)
  [(1->4)-alpha-D-glucosyl](n) + ADP-alpha-D-glucose = [(1->4)-alpha-D-glucosyl](n+1) + ADP + H(+) [RHEA:18189]
Other members. Genes: glgB (Bphy_4391, B2JQG5)

Pathway: glycogen biosynthesis (glycan biosynthesis) in Paraburkholderia phymatum STM815.
